Thiamine diphosphate biosynthesis in Xanthomonas theicola

Class: Cofactor biosynthesis. Proteins placed by automatic annotation (unreviewed entries).

Sub-pathway: thiamine phosphate from 4-amino-2-methyl-5-diphosphomethylpyrimidine and 4-methyl-5-(2-phosphoethyl)-thiazole
Step 1 of 1: thiamine phosphate synthase (EC 2.5.1.3). Genes: thiE (XthCFBP4691_14405, A0A2S6ZD55)
  4-methyl-5-(2-phosphooxyethyl)-thiazole + 4-amino-2-methyl-5-(diphosphooxymethyl)pyrimidine + H(+) = thiamine phosphate + diphosphate [RHEA:22328]
  2-[(2R,5Z)-2-carboxy-4-methylthiazol-5(2H)-ylidene]ethyl phosphate + 4-amino-2-methyl-5-(diphosphooxymethyl)pyrimidine + 2 H(+) = thiamine phosphate + CO2 + diphosphate [RHEA:47844]
  2-(2-carboxy-4-methylthiazol-5-yl)ethyl phosphate + 4-amino-2-methyl-5-(diphosphooxymethyl)pyrimidine + 2 H(+) = thiamine phosphate + CO2 + diphosphate [RHEA:47848]

Sub-pathway: thiamine diphosphate from thiamine phosphate
Step 1 of 1: thiamine-phosphate kinase (EC 2.7.4.16). Genes: thiL (XthCFBP4691_02150, A0A2S6ZKV7)
  thiamine phosphate + ATP = thiamine diphosphate + ADP [RHEA:15913]

Not placed at a step:
Member: thiazole synthase (EC 2.8.1.10). Genes: thiG (XthCFBP4691_04030, A0A2S6ZJD7)
  [ThiS sulfur-carrier protein]-C-terminal-Gly-aminoethanethioate + 2-iminoacetate + 1-deoxy-D-xylulose 5-phosphate = [ThiS sulfur-carrier protein]-C-terminal Gly-Gly + 2-[(2R,5Z)-2-carboxy-4-methylthiazol-5(2H)-ylidene]ethyl phosphate + 2 H2O + H(+) [RHEA:26297]
Other members. Genes: thiD (XthCFBP4691_00830, A0A2S6ZLW3)
